Target: HNRNPA3
Organism: Homo sapiens
Evidence: text mining, prediction, high-throughput screens or automatic expansion of pathway diagrams; not curated as such by hand
Identifier: P51991
Protein name: Heterogeneous nuclear ribonucleoprotein A3

Text-mined or predicted regulation:
1. E2F4 (Transcription factor E2F4) regulates transcription of HNRNPA3 [HTRIdb, PAZAR, DoRothEA confidence D; PMID 17531812]
2. Transcription factors without a cited paper, each regulates transcription of HNRNPA3: ATF2, CUX1, ZBED1, ZFX, ZNF639 [ReMap, DoRothEA confidence D]; CEBPA, ETS1, FOS, RUNX1, TFAP2C [PAZAR, DoRothEA confidence D]; CEBPB, EP300, FOXA1, FOXA2, HNF4G, JUN, JUND [ENCODE-distal]; E2F1 [ENCODE-proximal]; HNF4A [ENCODE-distal, PAZAR, DoRothEA confidence D]; SMAD5 [ARACNe-GTEx, ReMap, DoRothEA confidence C]; SP4 [HOCOMOCO, ReMap, DoRothEA confidence C]